One subsystem of ecYeastGEM_batch (ecModels, model), a genome-scale metabolic model of Saccharomyces cerevisiae S288C: 1164 reactions and 294 genes (part 6 of 7).

- H+ [cell envelope] + H2O [cell envelope] + phosphatidylcholine (1-18:1, 2-18:1) [cell envelope] + 0.00029869 prot_P36126 [cytoplasm] => choline [cell envelope] + phosphatidate (1-18:1, 2-18:1) [cell envelope]. PC phospholipase D (1-18:1, 2-18:1), cell envelope (No1), encoded by SPO14.
- H2O [vacuolar membrane] + 1,2-diacylglycerol 3-diphosphate (1-16:0, 2-16:1) [vacuolar membrane] + 2.8735e-06 prot_Q05521 [cytoplasm] => phosphatidate (1-16:0, 2-16:1) [vacuolar membrane] + phosphate [vacuolar membrane] + 2 H+ [vacuolar membrane]. DGPP phosphatase (1-16:0, 2-16:1), vacuolar membrane (No1), encoded by DPP1.
- phosphatidate (1-16:0, 2-16:1) [vacuolar membrane] + H2O [vacuolar membrane] + 2.8735e-06 prot_Q05521 [cytoplasm] => phosphate [vacuolar membrane] + diglyceride (1-16:0, 2-16:1) [vacuolar membrane] + 2 H+ [vacuolar membrane]. PA phosphatase (1-16:0, 2-16:1), vacuolar membrane (No1), encoded by DPP1.
- H2O [vacuolar membrane] + 1,2-diacylglycerol 3-diphosphate (1-16:1, 2-16:1) [vacuolar membrane] + 2.8735e-06 prot_Q05521 [cytoplasm] => phosphate [vacuolar membrane] + phosphatidate (1-16:1, 2-16:1) [vacuolar membrane] + 2 H+ [vacuolar membrane]. DGPP phosphatase (1-16:1, 2-16:1), vacuolar membrane (No1), encoded by DPP1.
- H2O [vacuolar membrane] + phosphatidate (1-16:1, 2-16:1) [vacuolar membrane] + 2.8735e-06 prot_Q05521 [cytoplasm] => phosphate [vacuolar membrane] + diglyceride (1-16:1, 2-16:1) [vacuolar membrane] + 2 H+ [vacuolar membrane]. PA phosphatase (1-16:1, 2-16:1), vacuolar membrane (No1), encoded by DPP1.
- H2O [vacuolar membrane] + 1,2-diacylglycerol 3-diphosphate (1-18:0, 2-16:1) [vacuolar membrane] + 2.8735e-06 prot_Q05521 [cytoplasm] => phosphate [vacuolar membrane] + phosphatidate (1-18:0, 2-16:1) [vacuolar membrane] + 2 H+ [vacuolar membrane]. DGPP phosphatase (1-18:0, 2-16:1), vacuolar membrane (No1), encoded by DPP1.
- H2O [vacuolar membrane] + phosphatidate (1-18:0, 2-16:1) [vacuolar membrane] + 2.8735e-06 prot_Q05521 [cytoplasm] => phosphate [vacuolar membrane] + diglyceride (1-18:0, 2-16:1) [vacuolar membrane] + 2 H+ [vacuolar membrane]. PA phosphatase (1-18:0, 2-16:1), vacuolar membrane (No1), encoded by DPP1.
- H2O [vacuolar membrane] + 1,2-diacylglycerol 3-diphosphate (1-18:1, 2-16:1) [vacuolar membrane] + 2.8735e-06 prot_Q05521 [cytoplasm] => phosphate [vacuolar membrane] + phosphatidate (1-18:1, 2-16:1) [vacuolar membrane] + 2 H+ [vacuolar membrane]. DGPP phosphatase (1-18:1, 2-16:1), vacuolar membrane (No1), encoded by DPP1.
- H2O [vacuolar membrane] + phosphatidate (1-18:1, 2-16:1) [vacuolar membrane] + 2.8735e-06 prot_Q05521 [cytoplasm] => phosphate [vacuolar membrane] + diglyceride (1-18:1, 2-16:1) [vacuolar membrane] + 2 H+ [vacuolar membrane]. PA phosphatase (1-18:1, 2-16:1), vacuolar membrane (No1), encoded by DPP1.
- H2O [vacuolar membrane] + 1,2-diacylglycerol 3-diphosphate (1-16:0, 2-18:1) [vacuolar membrane] + 2.8735e-06 prot_Q05521 [cytoplasm] => phosphate [vacuolar membrane] + phosphatidate (1-16:0, 2-18:1) [vacuolar membrane] + 2 H+ [vacuolar membrane]. DGPP phosphatase (1-16:0, 2-18:1), vacuolar membrane (No1), encoded by DPP1.
- H2O [vacuolar membrane] + phosphatidate (1-16:0, 2-18:1) [vacuolar membrane] + 2.8735e-06 prot_Q05521 [cytoplasm] => phosphate [vacuolar membrane] + diglyceride (1-16:0, 2-18:1) [vacuolar membrane] + 2 H+ [vacuolar membrane]. PA phosphatase (1-16:0, 2-18:1), vacuolar membrane (No1), encoded by DPP1.
- H2O [vacuolar membrane] + 1,2-diacylglycerol 3-diphosphate (1-16:1, 2-18:1) [vacuolar membrane] + 2.8735e-06 prot_Q05521 [cytoplasm] => phosphate [vacuolar membrane] + phosphatidate (1-16:1, 2-18:1) [vacuolar membrane] + 2 H+ [vacuolar membrane]. DGPP phosphatase (1-16:1, 2-18:1), vacuolar membrane (No1), encoded by DPP1.
- H2O [vacuolar membrane] + phosphatidate (1-16:1, 2-18:1) [vacuolar membrane] + 2.8735e-06 prot_Q05521 [cytoplasm] => phosphate [vacuolar membrane] + diglyceride (1-16:1, 2-18:1) [vacuolar membrane] + 2 H+ [vacuolar membrane]. PA phosphatase (1-16:1, 2-18:1), vacuolar membrane (No1), encoded by DPP1.
- H2O [vacuolar membrane] + 1,2-diacylglycerol 3-diphosphate (1-18:0, 2-18:1) [vacuolar membrane] + 2.8735e-06 prot_Q05521 [cytoplasm] => phosphate [vacuolar membrane] + phosphatidate (1-18:0, 2-18:1) [vacuolar membrane] + 2 H+ [vacuolar membrane]. DGPP phosphatase (1-18:0, 2-18:1), vacuolar membrane (No1), encoded by DPP1.
- H2O [vacuolar membrane] + phosphatidate (1-18:0, 2-18:1) [vacuolar membrane] + 2.8735e-06 prot_Q05521 [cytoplasm] => phosphate [vacuolar membrane] + diglyceride (1-18:0, 2-18:1) [vacuolar membrane] + 2 H+ [vacuolar membrane]. PA phosphatase (1-18:0, 2-18:1), vacuolar membrane (No1), encoded by DPP1.
- H2O [vacuolar membrane] + 1,2-diacylglycerol 3-diphosphate (1-18:1, 2-18:1) [vacuolar membrane] + 2.8735e-06 prot_Q05521 [cytoplasm] => phosphate [vacuolar membrane] + phosphatidate (1-18:1, 2-18:1) [vacuolar membrane] + 2 H+ [vacuolar membrane]. DGPP phosphatase (1-18:1, 2-18:1), vacuolar membrane (No1), encoded by DPP1.
- H2O [vacuolar membrane] + phosphatidate (1-18:1, 2-18:1) [vacuolar membrane] + 2.8735e-06 prot_Q05521 [cytoplasm] => phosphate [vacuolar membrane] + diglyceride (1-18:1, 2-18:1) [vacuolar membrane] + 2 H+ [vacuolar membrane]. PA phosphatase (1-18:1, 2-18:1), vacuolar membrane (No1), encoded by DPP1.
- H2O [vacuolar membrane] + 1-acyl-sn-glycerol 3-phosphate (16:0) [vacuolar membrane] + 2.8735e-06 prot_Q05521 [cytoplasm] => phosphate [vacuolar membrane] + 2 H+ [vacuolar membrane] + 1-monoglyceride (16:0) [vacuolar membrane]. lysoPA phosphatase (16:0), vacuolar membrane (No1), encoded by DPP1.
- H2O [vacuolar membrane] + 1-acyl-sn-glycerol 3-phosphate (16:1) [vacuolar membrane] + 2.8735e-06 prot_Q05521 [cytoplasm] => phosphate [vacuolar membrane] + 2 H+ [vacuolar membrane] + 1-monoglyceride (16:1) [vacuolar membrane]. lysoPA phosphatase (16:1), vacuolar membrane (No1), encoded by DPP1.
- H2O [vacuolar membrane] + 1-acyl-sn-glycerol 3-phosphate (18:0) [vacuolar membrane] + 2.8735e-06 prot_Q05521 [cytoplasm] => phosphate [vacuolar membrane] + 2 H+ [vacuolar membrane] + 1-monoglyceride (18:0) [vacuolar membrane]. lysoPA phosphatase (18:0), vacuolar membrane (No1), encoded by DPP1.
- H2O [vacuolar membrane] + 1-acyl-sn-glycerol 3-phosphate (18:1) [vacuolar membrane] + 2.8735e-06 prot_Q05521 [cytoplasm] => phosphate [vacuolar membrane] + 2 H+ [vacuolar membrane] + 1-monoglyceride (18:1) [vacuolar membrane]. lysoPA phosphatase (18:1), vacuolar membrane (No1), encoded by DPP1.
- triglyceride (1-16:0, 2-16:1, 3-16:0) + H2O => pmet_r_3264 in the lipid particle. TAG lipase (1-16:0, 2-16:1, 3-16:0), lipid particle (arm), encoded by LDH1 or TGL4 or TGL3 or TGL5 or ATG15.
- pmet_r_3264 [lipid particle] + 2.2584e-05 prot_P38139 [cytoplasm] => H+ [lipid particle] + palmitate [lipid particle] + diglyceride (1-16:0, 2-16:1) [lipid particle]. TAG lipase (1-16:0, 2-16:1, 3-16:0), lipid particle (No1), encoded by LDH1.
- 2.2584e-05 prot_P36165 [cytoplasm] + pmet_r_3264 [lipid particle] => H+ [lipid particle] + palmitate [lipid particle] + diglyceride (1-16:0, 2-16:1) [lipid particle]. TAG lipase (1-16:0, 2-16:1, 3-16:0), lipid particle (No2), encoded by TGL4.
- pmet_r_3264 [lipid particle] + 2.2584e-05 prot_P40308 [cytoplasm] => H+ [lipid particle] + palmitate [lipid particle] + diglyceride (1-16:0, 2-16:1) [lipid particle]. TAG lipase (1-16:0, 2-16:1, 3-16:0), lipid particle (No3), encoded by TGL3.
- 2.2584e-05 prot_Q12043 [cytoplasm] + pmet_r_3264 [lipid particle] => H+ [lipid particle] + palmitate [lipid particle] + diglyceride (1-16:0, 2-16:1) [lipid particle]. TAG lipase (1-16:0, 2-16:1, 3-16:0), lipid particle (No4), encoded by TGL5.
- pmet_r_3264 [lipid particle] + 2.2584e-05 prot_P25641 [cytoplasm] => H+ [lipid particle] + palmitate [lipid particle] + diglyceride (1-16:0, 2-16:1) [lipid particle]. TAG lipase (1-16:0, 2-16:1, 3-16:0), lipid particle (No5), encoded by ATG15.
- triglyceride (1-16:0, 2-16:1, 3-16:1) + H2O => pmet_r_3265 in the lipid particle. TAG lipase (1-16:0, 2-16:1, 3-16:1), lipid particle (arm), encoded by LDH1 or TGL4 or TGL3 or TGL5.
- 2.2584e-05 prot_P38139 [cytoplasm] + pmet_r_3265 [lipid particle] => H+ [lipid particle] + palmitoleate [lipid particle] + diglyceride (1-16:0, 2-16:1) [lipid particle]. TAG lipase (1-16:0, 2-16:1, 3-16:1), lipid particle (No1), encoded by LDH1.
- 2.2584e-05 prot_P36165 [cytoplasm] + pmet_r_3265 [lipid particle] => H+ [lipid particle] + palmitoleate [lipid particle] + diglyceride (1-16:0, 2-16:1) [lipid particle]. TAG lipase (1-16:0, 2-16:1, 3-16:1), lipid particle (No2), encoded by TGL4.
- 2.2584e-05 prot_P40308 [cytoplasm] + pmet_r_3265 [lipid particle] => H+ [lipid particle] + palmitoleate [lipid particle] + diglyceride (1-16:0, 2-16:1) [lipid particle]. TAG lipase (1-16:0, 2-16:1, 3-16:1), lipid particle (No3), encoded by TGL3.
- 2.2584e-05 prot_Q12043 [cytoplasm] + pmet_r_3265 [lipid particle] => H+ [lipid particle] + palmitoleate [lipid particle] + diglyceride (1-16:0, 2-16:1) [lipid particle]. TAG lipase (1-16:0, 2-16:1, 3-16:1), lipid particle (No4), encoded by TGL5.
- triglyceride (1-16:0, 2-16:1, 3-18:0) + H2O => pmet_r_3266 in the lipid particle. TAG lipase (1-16:0, 2-16:1, 3-18:0), lipid particle (arm), encoded by LDH1 or TGL4 or TGL3 or TGL5.
- 2.2584e-05 prot_P38139 [cytoplasm] + pmet_r_3266 [lipid particle] => H+ [lipid particle] + stearate [lipid particle] + diglyceride (1-16:0, 2-16:1) [lipid particle]. TAG lipase (1-16:0, 2-16:1, 3-18:0), lipid particle (No1), encoded by LDH1.
- 2.2584e-05 prot_P36165 [cytoplasm] + pmet_r_3266 [lipid particle] => H+ [lipid particle] + stearate [lipid particle] + diglyceride (1-16:0, 2-16:1) [lipid particle]. TAG lipase (1-16:0, 2-16:1, 3-18:0), lipid particle (No2), encoded by TGL4.
- 2.2584e-05 prot_P40308 [cytoplasm] + pmet_r_3266 [lipid particle] => H+ [lipid particle] + stearate [lipid particle] + diglyceride (1-16:0, 2-16:1) [lipid particle]. TAG lipase (1-16:0, 2-16:1, 3-18:0), lipid particle (No3), encoded by TGL3.
- 2.2584e-05 prot_Q12043 [cytoplasm] + pmet_r_3266 [lipid particle] => H+ [lipid particle] + stearate [lipid particle] + diglyceride (1-16:0, 2-16:1) [lipid particle]. TAG lipase (1-16:0, 2-16:1, 3-18:0), lipid particle (No4), encoded by TGL5.
- triglyceride (1-16:0, 2-16:1, 3-18:1) + H2O => pmet_r_3267 in the lipid particle. TAG lipase (1-16:0, 2-16:1, 3-18:1), lipid particle (arm), encoded by LDH1 or TGL4 or TGL3 or TGL5.
- 2.2584e-05 prot_P38139 [cytoplasm] + pmet_r_3267 [lipid particle] => H+ [lipid particle] + oleate [lipid particle] + diglyceride (1-16:0, 2-16:1) [lipid particle]. TAG lipase (1-16:0, 2-16:1, 3-18:1), lipid particle (No1), encoded by LDH1.
- 2.2584e-05 prot_P36165 [cytoplasm] + pmet_r_3267 [lipid particle] => H+ [lipid particle] + oleate [lipid particle] + diglyceride (1-16:0, 2-16:1) [lipid particle]. TAG lipase (1-16:0, 2-16:1, 3-18:1), lipid particle (No2), encoded by TGL4.
- 2.2584e-05 prot_P40308 [cytoplasm] + pmet_r_3267 [lipid particle] => H+ [lipid particle] + oleate [lipid particle] + diglyceride (1-16:0, 2-16:1) [lipid particle]. TAG lipase (1-16:0, 2-16:1, 3-18:1), lipid particle (No3), encoded by TGL3.
- 2.2584e-05 prot_Q12043 [cytoplasm] + pmet_r_3267 [lipid particle] => H+ [lipid particle] + oleate [lipid particle] + diglyceride (1-16:0, 2-16:1) [lipid particle]. TAG lipase (1-16:0, 2-16:1, 3-18:1), lipid particle (No4), encoded by TGL5.
- triglyceride (1-16:1, 2-16:1, 3-16:0) + H2O => pmet_r_3268 in the lipid particle. TAG lipase (1-16:1, 2-16:1, 3-16:0), lipid particle (arm), encoded by LDH1 or TGL4 or TGL3 or TGL5.
- 2.2584e-05 prot_P38139 [cytoplasm] + pmet_r_3268 [lipid particle] => H+ [lipid particle] + palmitate [lipid particle] + diglyceride (1-16:1, 2-16:1) [lipid particle]. TAG lipase (1-16:1, 2-16:1, 3-16:0), lipid particle (No1), encoded by LDH1.
- 2.2584e-05 prot_P36165 [cytoplasm] + pmet_r_3268 [lipid particle] => H+ [lipid particle] + palmitate [lipid particle] + diglyceride (1-16:1, 2-16:1) [lipid particle]. TAG lipase (1-16:1, 2-16:1, 3-16:0), lipid particle (No2), encoded by TGL4.
- 2.2584e-05 prot_P40308 [cytoplasm] + pmet_r_3268 [lipid particle] => H+ [lipid particle] + palmitate [lipid particle] + diglyceride (1-16:1, 2-16:1) [lipid particle]. TAG lipase (1-16:1, 2-16:1, 3-16:0), lipid particle (No3), encoded by TGL3.
- 2.2584e-05 prot_Q12043 [cytoplasm] + pmet_r_3268 [lipid particle] => H+ [lipid particle] + palmitate [lipid particle] + diglyceride (1-16:1, 2-16:1) [lipid particle]. TAG lipase (1-16:1, 2-16:1, 3-16:0), lipid particle (No4), encoded by TGL5.
- triglyceride (1-16:1, 2-16:1, 3-16:1) + H2O => pmet_r_3269 in the lipid particle. TAG lipase (1-16:1, 2-16:1, 3-16:1), lipid particle (arm), encoded by LDH1 or TGL4 or TGL3 or TGL5.
- 2.2584e-05 prot_P38139 [cytoplasm] + pmet_r_3269 [lipid particle] => H+ [lipid particle] + palmitoleate [lipid particle] + diglyceride (1-16:1, 2-16:1) [lipid particle]. TAG lipase (1-16:1, 2-16:1, 3-16:1), lipid particle (No1), encoded by LDH1.
- 2.2584e-05 prot_P36165 [cytoplasm] + pmet_r_3269 [lipid particle] => H+ [lipid particle] + palmitoleate [lipid particle] + diglyceride (1-16:1, 2-16:1) [lipid particle]. TAG lipase (1-16:1, 2-16:1, 3-16:1), lipid particle (No2), encoded by TGL4.
- 2.2584e-05 prot_P40308 [cytoplasm] + pmet_r_3269 [lipid particle] => H+ [lipid particle] + palmitoleate [lipid particle] + diglyceride (1-16:1, 2-16:1) [lipid particle]. TAG lipase (1-16:1, 2-16:1, 3-16:1), lipid particle (No3), encoded by TGL3.
- 2.2584e-05 prot_Q12043 [cytoplasm] + pmet_r_3269 [lipid particle] => H+ [lipid particle] + palmitoleate [lipid particle] + diglyceride (1-16:1, 2-16:1) [lipid particle]. TAG lipase (1-16:1, 2-16:1, 3-16:1), lipid particle (No4), encoded by TGL5.
- triglyceride (1-16:1, 2-16:1, 3-18:0) + H2O => pmet_r_3270 in the lipid particle. TAG lipase (1-16:1, 2-16:1, 3-18:0), lipid particle (arm), encoded by LDH1 or TGL4 or TGL3 or TGL5.
- 2.2584e-05 prot_P38139 [cytoplasm] + pmet_r_3270 [lipid particle] => H+ [lipid particle] + stearate [lipid particle] + diglyceride (1-16:1, 2-16:1) [lipid particle]. TAG lipase (1-16:1, 2-16:1, 3-18:0), lipid particle (No1), encoded by LDH1.
- 2.2584e-05 prot_P36165 [cytoplasm] + pmet_r_3270 [lipid particle] => H+ [lipid particle] + stearate [lipid particle] + diglyceride (1-16:1, 2-16:1) [lipid particle]. TAG lipase (1-16:1, 2-16:1, 3-18:0), lipid particle (No2), encoded by TGL4.
- 2.2584e-05 prot_P40308 [cytoplasm] + pmet_r_3270 [lipid particle] => H+ [lipid particle] + stearate [lipid particle] + diglyceride (1-16:1, 2-16:1) [lipid particle]. TAG lipase (1-16:1, 2-16:1, 3-18:0), lipid particle (No3), encoded by TGL3.
- 2.2584e-05 prot_Q12043 [cytoplasm] + pmet_r_3270 [lipid particle] => H+ [lipid particle] + stearate [lipid particle] + diglyceride (1-16:1, 2-16:1) [lipid particle]. TAG lipase (1-16:1, 2-16:1, 3-18:0), lipid particle (No4), encoded by TGL5.
- triglyceride (1-16:1, 2-16:1, 3-18:1) + H2O => pmet_r_3271 in the lipid particle. TAG lipase (1-16:1, 2-16:1, 3-18:1), lipid particle (arm), encoded by LDH1 or TGL4 or TGL3 or TGL5.
- 2.2584e-05 prot_P38139 [cytoplasm] + pmet_r_3271 [lipid particle] => H+ [lipid particle] + oleate [lipid particle] + diglyceride (1-16:1, 2-16:1) [lipid particle]. TAG lipase (1-16:1, 2-16:1, 3-18:1), lipid particle (No1), encoded by LDH1.
- 2.2584e-05 prot_P36165 [cytoplasm] + pmet_r_3271 [lipid particle] => H+ [lipid particle] + oleate [lipid particle] + diglyceride (1-16:1, 2-16:1) [lipid particle]. TAG lipase (1-16:1, 2-16:1, 3-18:1), lipid particle (No2), encoded by TGL4.
- 2.2584e-05 prot_P40308 [cytoplasm] + pmet_r_3271 [lipid particle] => H+ [lipid particle] + oleate [lipid particle] + diglyceride (1-16:1, 2-16:1) [lipid particle]. TAG lipase (1-16:1, 2-16:1, 3-18:1), lipid particle (No3), encoded by TGL3.
- 2.2584e-05 prot_Q12043 [cytoplasm] + pmet_r_3271 [lipid particle] => H+ [lipid particle] + oleate [lipid particle] + diglyceride (1-16:1, 2-16:1) [lipid particle]. TAG lipase (1-16:1, 2-16:1, 3-18:1), lipid particle (No4), encoded by TGL5.
- triglyceride (1-18:0, 2-16:1, 3-16:0) + H2O => pmet_r_3272 in the lipid particle. TAG lipase (1-18:0, 2-16:1, 3-16:0), lipid particle (arm), encoded by LDH1 or TGL4 or TGL3 or TGL5.
- 2.2584e-05 prot_P38139 [cytoplasm] + pmet_r_3272 [lipid particle] => H+ [lipid particle] + palmitate [lipid particle] + diglyceride (1-18:0, 2-16:1) [lipid particle]. TAG lipase (1-18:0, 2-16:1, 3-16:0), lipid particle (No1), encoded by LDH1.
- 2.2584e-05 prot_P36165 [cytoplasm] + pmet_r_3272 [lipid particle] => H+ [lipid particle] + palmitate [lipid particle] + diglyceride (1-18:0, 2-16:1) [lipid particle]. TAG lipase (1-18:0, 2-16:1, 3-16:0), lipid particle (No2), encoded by TGL4.
- 2.2584e-05 prot_P40308 [cytoplasm] + pmet_r_3272 [lipid particle] => H+ [lipid particle] + palmitate [lipid particle] + diglyceride (1-18:0, 2-16:1) [lipid particle]. TAG lipase (1-18:0, 2-16:1, 3-16:0), lipid particle (No3), encoded by TGL3.
- 2.2584e-05 prot_Q12043 [cytoplasm] + pmet_r_3272 [lipid particle] => H+ [lipid particle] + palmitate [lipid particle] + diglyceride (1-18:0, 2-16:1) [lipid particle]. TAG lipase (1-18:0, 2-16:1, 3-16:0), lipid particle (No4), encoded by TGL5.
- triglyceride (1-18:0, 2-16:1, 3-16:1) + H2O => pmet_r_3273 in the lipid particle. TAG lipase (1-18:0, 2-16:1, 3-16:1), lipid particle (arm), encoded by LDH1 or TGL4 or TGL3 or TGL5.
- 2.2584e-05 prot_P38139 [cytoplasm] + pmet_r_3273 [lipid particle] => H+ [lipid particle] + palmitoleate [lipid particle] + diglyceride (1-18:0, 2-16:1) [lipid particle]. TAG lipase (1-18:0, 2-16:1, 3-16:1), lipid particle (No1), encoded by LDH1.
- 2.2584e-05 prot_P36165 [cytoplasm] + pmet_r_3273 [lipid particle] => H+ [lipid particle] + palmitoleate [lipid particle] + diglyceride (1-18:0, 2-16:1) [lipid particle]. TAG lipase (1-18:0, 2-16:1, 3-16:1), lipid particle (No2), encoded by TGL4.
- 2.2584e-05 prot_P40308 [cytoplasm] + pmet_r_3273 [lipid particle] => H+ [lipid particle] + palmitoleate [lipid particle] + diglyceride (1-18:0, 2-16:1) [lipid particle]. TAG lipase (1-18:0, 2-16:1, 3-16:1), lipid particle (No3), encoded by TGL3.
- 2.2584e-05 prot_Q12043 [cytoplasm] + pmet_r_3273 [lipid particle] => H+ [lipid particle] + palmitoleate [lipid particle] + diglyceride (1-18:0, 2-16:1) [lipid particle]. TAG lipase (1-18:0, 2-16:1, 3-16:1), lipid particle (No4), encoded by TGL5.
- triglyceride (1-18:0, 2-16:1, 3-18:0) + H2O => pmet_r_3274 in the lipid particle. TAG lipase (1-18:0, 2-16:1, 3-18:0), lipid particle (arm), encoded by LDH1 or TGL4 or TGL3 or TGL5.
- 2.2584e-05 prot_P38139 [cytoplasm] + pmet_r_3274 [lipid particle] => H+ [lipid particle] + stearate [lipid particle] + diglyceride (1-18:0, 2-16:1) [lipid particle]. TAG lipase (1-18:0, 2-16:1, 3-18:0), lipid particle (No1), encoded by LDH1.
- 2.2584e-05 prot_P36165 [cytoplasm] + pmet_r_3274 [lipid particle] => H+ [lipid particle] + stearate [lipid particle] + diglyceride (1-18:0, 2-16:1) [lipid particle]. TAG lipase (1-18:0, 2-16:1, 3-18:0), lipid particle (No2), encoded by TGL4.
- 2.2584e-05 prot_P40308 [cytoplasm] + pmet_r_3274 [lipid particle] => H+ [lipid particle] + stearate [lipid particle] + diglyceride (1-18:0, 2-16:1) [lipid particle]. TAG lipase (1-18:0, 2-16:1, 3-18:0), lipid particle (No3), encoded by TGL3.
- 2.2584e-05 prot_Q12043 [cytoplasm] + pmet_r_3274 [lipid particle] => H+ [lipid particle] + stearate [lipid particle] + diglyceride (1-18:0, 2-16:1) [lipid particle]. TAG lipase (1-18:0, 2-16:1, 3-18:0), lipid particle (No4), encoded by TGL5.
- triglyceride (1-18:0, 2-16:1, 3-18:1) + H2O => pmet_r_3275 in the lipid particle. TAG lipase (1-18:0, 2-16:1, 3-18:1), lipid particle (arm), encoded by LDH1 or TGL4 or TGL3 or TGL5.
- 2.2584e-05 prot_P38139 [cytoplasm] + pmet_r_3275 [lipid particle] => H+ [lipid particle] + oleate [lipid particle] + diglyceride (1-18:0, 2-16:1) [lipid particle]. TAG lipase (1-18:0, 2-16:1, 3-18:1), lipid particle (No1), encoded by LDH1.
- 2.2584e-05 prot_P36165 [cytoplasm] + pmet_r_3275 [lipid particle] => H+ [lipid particle] + oleate [lipid particle] + diglyceride (1-18:0, 2-16:1) [lipid particle]. TAG lipase (1-18:0, 2-16:1, 3-18:1), lipid particle (No2), encoded by TGL4.
- 2.2584e-05 prot_P40308 [cytoplasm] + pmet_r_3275 [lipid particle] => H+ [lipid particle] + oleate [lipid particle] + diglyceride (1-18:0, 2-16:1) [lipid particle]. TAG lipase (1-18:0, 2-16:1, 3-18:1), lipid particle (No3), encoded by TGL3.
- 2.2584e-05 prot_Q12043 [cytoplasm] + pmet_r_3275 [lipid particle] => H+ [lipid particle] + oleate [lipid particle] + diglyceride (1-18:0, 2-16:1) [lipid particle]. TAG lipase (1-18:0, 2-16:1, 3-18:1), lipid particle (No4), encoded by TGL5.
- triglyceride (1-18:1, 2-16:1, 3-16:0) + H2O => pmet_r_3276 in the lipid particle. TAG lipase (1-18:1, 2-16:1, 3-16:0), lipid particle (arm), encoded by LDH1 or TGL4 or TGL3 or TGL5.
- 2.2584e-05 prot_P38139 [cytoplasm] + pmet_r_3276 [lipid particle] => H+ [lipid particle] + palmitate [lipid particle] + diglyceride (1-18:1, 2-16:1) [lipid particle]. TAG lipase (1-18:1, 2-16:1, 3-16:0), lipid particle (No1), encoded by LDH1.
- 2.2584e-05 prot_P36165 [cytoplasm] + pmet_r_3276 [lipid particle] => H+ [lipid particle] + palmitate [lipid particle] + diglyceride (1-18:1, 2-16:1) [lipid particle]. TAG lipase (1-18:1, 2-16:1, 3-16:0), lipid particle (No2), encoded by TGL4.
- 2.2584e-05 prot_P40308 [cytoplasm] + pmet_r_3276 [lipid particle] => H+ [lipid particle] + palmitate [lipid particle] + diglyceride (1-18:1, 2-16:1) [lipid particle]. TAG lipase (1-18:1, 2-16:1, 3-16:0), lipid particle (No3), encoded by TGL3.
- 2.2584e-05 prot_Q12043 [cytoplasm] + pmet_r_3276 [lipid particle] => H+ [lipid particle] + palmitate [lipid particle] + diglyceride (1-18:1, 2-16:1) [lipid particle]. TAG lipase (1-18:1, 2-16:1, 3-16:0), lipid particle (No4), encoded by TGL5.
- triglyceride (1-18:1, 2-16:1, 3-16:1) + H2O => pmet_r_3277 in the lipid particle. TAG lipase (1-18:1, 2-16:1, 3-16:1), lipid particle (arm), encoded by LDH1 or TGL4 or TGL3 or TGL5.
- 2.2584e-05 prot_P38139 [cytoplasm] + pmet_r_3277 [lipid particle] => H+ [lipid particle] + palmitoleate [lipid particle] + diglyceride (1-18:1, 2-16:1) [lipid particle]. TAG lipase (1-18:1, 2-16:1, 3-16:1), lipid particle (No1), encoded by LDH1.
- 2.2584e-05 prot_P36165 [cytoplasm] + pmet_r_3277 [lipid particle] => H+ [lipid particle] + palmitoleate [lipid particle] + diglyceride (1-18:1, 2-16:1) [lipid particle]. TAG lipase (1-18:1, 2-16:1, 3-16:1), lipid particle (No2), encoded by TGL4.
- 2.2584e-05 prot_P40308 [cytoplasm] + pmet_r_3277 [lipid particle] => H+ [lipid particle] + palmitoleate [lipid particle] + diglyceride (1-18:1, 2-16:1) [lipid particle]. TAG lipase (1-18:1, 2-16:1, 3-16:1), lipid particle (No3), encoded by TGL3.
- 2.2584e-05 prot_Q12043 [cytoplasm] + pmet_r_3277 [lipid particle] => H+ [lipid particle] + palmitoleate [lipid particle] + diglyceride (1-18:1, 2-16:1) [lipid particle]. TAG lipase (1-18:1, 2-16:1, 3-16:1), lipid particle (No4), encoded by TGL5.
- triglyceride (1-18:1, 2-16:1, 3-18:0) + H2O => pmet_r_3278 in the lipid particle. TAG lipase (1-18:1, 2-16:1, 3-18:0), lipid particle (arm), encoded by LDH1 or TGL4 or TGL3 or TGL5.
- 2.2584e-05 prot_P38139 [cytoplasm] + pmet_r_3278 [lipid particle] => H+ [lipid particle] + stearate [lipid particle] + diglyceride (1-18:1, 2-16:1) [lipid particle]. TAG lipase (1-18:1, 2-16:1, 3-18:0), lipid particle (No1), encoded by LDH1.
- 2.2584e-05 prot_P36165 [cytoplasm] + pmet_r_3278 [lipid particle] => H+ [lipid particle] + stearate [lipid particle] + diglyceride (1-18:1, 2-16:1) [lipid particle]. TAG lipase (1-18:1, 2-16:1, 3-18:0), lipid particle (No2), encoded by TGL4.
- 2.2584e-05 prot_P40308 [cytoplasm] + pmet_r_3278 [lipid particle] => H+ [lipid particle] + stearate [lipid particle] + diglyceride (1-18:1, 2-16:1) [lipid particle]. TAG lipase (1-18:1, 2-16:1, 3-18:0), lipid particle (No3), encoded by TGL3.
- 2.2584e-05 prot_Q12043 [cytoplasm] + pmet_r_3278 [lipid particle] => H+ [lipid particle] + stearate [lipid particle] + diglyceride (1-18:1, 2-16:1) [lipid particle]. TAG lipase (1-18:1, 2-16:1, 3-18:0), lipid particle (No4), encoded by TGL5.
- triglyceride (1-18:1, 2-16:1, 3-18:1) + H2O => pmet_r_3279 in the lipid particle. TAG lipase (1-18:1, 2-16:1, 3-18:1), lipid particle (arm), encoded by LDH1 or TGL4 or TGL3 or TGL5.
- 2.2584e-05 prot_P38139 [cytoplasm] + pmet_r_3279 [lipid particle] => H+ [lipid particle] + oleate [lipid particle] + diglyceride (1-18:1, 2-16:1) [lipid particle]. TAG lipase (1-18:1, 2-16:1, 3-18:1), lipid particle (No1), encoded by LDH1.
- 2.2584e-05 prot_P36165 [cytoplasm] + pmet_r_3279 [lipid particle] => H+ [lipid particle] + oleate [lipid particle] + diglyceride (1-18:1, 2-16:1) [lipid particle]. TAG lipase (1-18:1, 2-16:1, 3-18:1), lipid particle (No2), encoded by TGL4.
- 2.2584e-05 prot_P40308 [cytoplasm] + pmet_r_3279 [lipid particle] => H+ [lipid particle] + oleate [lipid particle] + diglyceride (1-18:1, 2-16:1) [lipid particle]. TAG lipase (1-18:1, 2-16:1, 3-18:1), lipid particle (No3), encoded by TGL3.
- 2.2584e-05 prot_Q12043 [cytoplasm] + pmet_r_3279 [lipid particle] => H+ [lipid particle] + oleate [lipid particle] + diglyceride (1-18:1, 2-16:1) [lipid particle]. TAG lipase (1-18:1, 2-16:1, 3-18:1), lipid particle (No4), encoded by TGL5.
- triglyceride (1-16:0, 2-18:1, 3-16:0) + H2O => pmet_r_3280 in the lipid particle. TAG lipase (1-16:0, 2-18:1, 3-16:0), lipid particle (arm), encoded by LDH1 or TGL4 or TGL3 or TGL5.
- 2.2584e-05 prot_P38139 [cytoplasm] + pmet_r_3280 [lipid particle] => H+ [lipid particle] + palmitate [lipid particle] + diglyceride (1-16:0, 2-18:1) [lipid particle]. TAG lipase (1-16:0, 2-18:1, 3-16:0), lipid particle (No1), encoded by LDH1.
- 2.2584e-05 prot_P36165 [cytoplasm] + pmet_r_3280 [lipid particle] => H+ [lipid particle] + palmitate [lipid particle] + diglyceride (1-16:0, 2-18:1) [lipid particle]. TAG lipase (1-16:0, 2-18:1, 3-16:0), lipid particle (No2), encoded by TGL4.
- 2.2584e-05 prot_P40308 [cytoplasm] + pmet_r_3280 [lipid particle] => H+ [lipid particle] + palmitate [lipid particle] + diglyceride (1-16:0, 2-18:1) [lipid particle]. TAG lipase (1-16:0, 2-18:1, 3-16:0), lipid particle (No3), encoded by TGL3.
- 2.2584e-05 prot_Q12043 [cytoplasm] + pmet_r_3280 [lipid particle] => H+ [lipid particle] + palmitate [lipid particle] + diglyceride (1-16:0, 2-18:1) [lipid particle]. TAG lipase (1-16:0, 2-18:1, 3-16:0), lipid particle (No4), encoded by TGL5.
- triglyceride (1-16:0, 2-18:1, 3-16:1) + H2O => pmet_r_3281 in the lipid particle. TAG lipase (1-16:0, 2-18:1, 3-16:1), lipid particle (arm), encoded by LDH1 or TGL4 or TGL3 or TGL5.
- 2.2584e-05 prot_P38139 [cytoplasm] + pmet_r_3281 [lipid particle] => H+ [lipid particle] + palmitoleate [lipid particle] + diglyceride (1-16:0, 2-18:1) [lipid particle]. TAG lipase (1-16:0, 2-18:1, 3-16:1), lipid particle (No1), encoded by LDH1.
- 2.2584e-05 prot_P36165 [cytoplasm] + pmet_r_3281 [lipid particle] => H+ [lipid particle] + palmitoleate [lipid particle] + diglyceride (1-16:0, 2-18:1) [lipid particle]. TAG lipase (1-16:0, 2-18:1, 3-16:1), lipid particle (No2), encoded by TGL4.
- 2.2584e-05 prot_P40308 [cytoplasm] + pmet_r_3281 [lipid particle] => H+ [lipid particle] + palmitoleate [lipid particle] + diglyceride (1-16:0, 2-18:1) [lipid particle]. TAG lipase (1-16:0, 2-18:1, 3-16:1), lipid particle (No3), encoded by TGL3.
- 2.2584e-05 prot_Q12043 [cytoplasm] + pmet_r_3281 [lipid particle] => H+ [lipid particle] + palmitoleate [lipid particle] + diglyceride (1-16:0, 2-18:1) [lipid particle]. TAG lipase (1-16:0, 2-18:1, 3-16:1), lipid particle (No4), encoded by TGL5.
- triglyceride (1-16:0, 2-18:1, 3-18:0) + H2O => pmet_r_3282 in the lipid particle. TAG lipase (1-16:0, 2-18:1, 3-18:0), lipid particle (arm), encoded by LDH1 or TGL4 or TGL3 or TGL5.
- 2.2584e-05 prot_P38139 [cytoplasm] + pmet_r_3282 [lipid particle] => H+ [lipid particle] + stearate [lipid particle] + diglyceride (1-16:0, 2-18:1) [lipid particle]. TAG lipase (1-16:0, 2-18:1, 3-18:0), lipid particle (No1), encoded by LDH1.
- 2.2584e-05 prot_P36165 [cytoplasm] + pmet_r_3282 [lipid particle] => H+ [lipid particle] + stearate [lipid particle] + diglyceride (1-16:0, 2-18:1) [lipid particle]. TAG lipase (1-16:0, 2-18:1, 3-18:0), lipid particle (No2), encoded by TGL4.
- 2.2584e-05 prot_P40308 [cytoplasm] + pmet_r_3282 [lipid particle] => H+ [lipid particle] + stearate [lipid particle] + diglyceride (1-16:0, 2-18:1) [lipid particle]. TAG lipase (1-16:0, 2-18:1, 3-18:0), lipid particle (No3), encoded by TGL3.
- 2.2584e-05 prot_Q12043 [cytoplasm] + pmet_r_3282 [lipid particle] => H+ [lipid particle] + stearate [lipid particle] + diglyceride (1-16:0, 2-18:1) [lipid particle]. TAG lipase (1-16:0, 2-18:1, 3-18:0), lipid particle (No4), encoded by TGL5.
- triglyceride (1-16:0, 2-18:1, 3-18:1) + H2O => pmet_r_3283 in the lipid particle. TAG lipase (1-16:0, 2-18:1, 3-18:1), lipid particle (arm), encoded by LDH1 or TGL4 or TGL3 or TGL5.
- 2.2584e-05 prot_P38139 [cytoplasm] + pmet_r_3283 [lipid particle] => H+ [lipid particle] + oleate [lipid particle] + diglyceride (1-16:0, 2-18:1) [lipid particle]. TAG lipase (1-16:0, 2-18:1, 3-18:1), lipid particle (No1), encoded by LDH1.
- 2.2584e-05 prot_P36165 [cytoplasm] + pmet_r_3283 [lipid particle] => H+ [lipid particle] + oleate [lipid particle] + diglyceride (1-16:0, 2-18:1) [lipid particle]. TAG lipase (1-16:0, 2-18:1, 3-18:1), lipid particle (No2), encoded by TGL4.
- 2.2584e-05 prot_P40308 [cytoplasm] + pmet_r_3283 [lipid particle] => H+ [lipid particle] + oleate [lipid particle] + diglyceride (1-16:0, 2-18:1) [lipid particle]. TAG lipase (1-16:0, 2-18:1, 3-18:1), lipid particle (No3), encoded by TGL3.
- 2.2584e-05 prot_Q12043 [cytoplasm] + pmet_r_3283 [lipid particle] => H+ [lipid particle] + oleate [lipid particle] + diglyceride (1-16:0, 2-18:1) [lipid particle]. TAG lipase (1-16:0, 2-18:1, 3-18:1), lipid particle (No4), encoded by TGL5.
- triglyceride (1-16:1, 2-18:1, 3-16:0) + H2O => pmet_r_3284 in the lipid particle. TAG lipase (1-16:1, 2-18:1, 3-16:0), lipid particle (arm), encoded by LDH1 or TGL4 or TGL3 or TGL5.
- 2.2584e-05 prot_P38139 [cytoplasm] + pmet_r_3284 [lipid particle] => H+ [lipid particle] + palmitate [lipid particle] + diglyceride (1-16:1, 2-18:1) [lipid particle]. TAG lipase (1-16:1, 2-18:1, 3-16:0), lipid particle (No1), encoded by LDH1.
- 2.2584e-05 prot_P36165 [cytoplasm] + pmet_r_3284 [lipid particle] => H+ [lipid particle] + palmitate [lipid particle] + diglyceride (1-16:1, 2-18:1) [lipid particle]. TAG lipase (1-16:1, 2-18:1, 3-16:0), lipid particle (No2), encoded by TGL4.
- 2.2584e-05 prot_P40308 [cytoplasm] + pmet_r_3284 [lipid particle] => H+ [lipid particle] + palmitate [lipid particle] + diglyceride (1-16:1, 2-18:1) [lipid particle]. TAG lipase (1-16:1, 2-18:1, 3-16:0), lipid particle (No3), encoded by TGL3.
- 2.2584e-05 prot_Q12043 [cytoplasm] + pmet_r_3284 [lipid particle] => H+ [lipid particle] + palmitate [lipid particle] + diglyceride (1-16:1, 2-18:1) [lipid particle]. TAG lipase (1-16:1, 2-18:1, 3-16:0), lipid particle (No4), encoded by TGL5.
- triglyceride (1-16:1, 2-18:1, 3-16:1) + H2O => pmet_r_3285 in the lipid particle. TAG lipase (1-16:1, 2-18:1, 3-16:1), lipid particle (arm), encoded by LDH1 or TGL4 or TGL3 or TGL5.
- 2.2584e-05 prot_P38139 [cytoplasm] + pmet_r_3285 [lipid particle] => H+ [lipid particle] + palmitoleate [lipid particle] + diglyceride (1-16:1, 2-18:1) [lipid particle]. TAG lipase (1-16:1, 2-18:1, 3-16:1), lipid particle (No1), encoded by LDH1.
- 2.2584e-05 prot_P36165 [cytoplasm] + pmet_r_3285 [lipid particle] => H+ [lipid particle] + palmitoleate [lipid particle] + diglyceride (1-16:1, 2-18:1) [lipid particle]. TAG lipase (1-16:1, 2-18:1, 3-16:1), lipid particle (No2), encoded by TGL4.
- 2.2584e-05 prot_P40308 [cytoplasm] + pmet_r_3285 [lipid particle] => H+ [lipid particle] + palmitoleate [lipid particle] + diglyceride (1-16:1, 2-18:1) [lipid particle]. TAG lipase (1-16:1, 2-18:1, 3-16:1), lipid particle (No3), encoded by TGL3.
- 2.2584e-05 prot_Q12043 [cytoplasm] + pmet_r_3285 [lipid particle] => H+ [lipid particle] + palmitoleate [lipid particle] + diglyceride (1-16:1, 2-18:1) [lipid particle]. TAG lipase (1-16:1, 2-18:1, 3-16:1), lipid particle (No4), encoded by TGL5.
- triglyceride (1-16:1, 2-18:1, 3-18:0) + H2O => pmet_r_3286 in the lipid particle. TAG lipase (1-16:1, 2-18:1, 3-18:0), lipid particle (arm), encoded by LDH1 or TGL4 or TGL3 or TGL5.
- 2.2584e-05 prot_P38139 [cytoplasm] + pmet_r_3286 [lipid particle] => H+ [lipid particle] + stearate [lipid particle] + diglyceride (1-16:1, 2-18:1) [lipid particle]. TAG lipase (1-16:1, 2-18:1, 3-18:0), lipid particle (No1), encoded by LDH1.
- 2.2584e-05 prot_P36165 [cytoplasm] + pmet_r_3286 [lipid particle] => H+ [lipid particle] + stearate [lipid particle] + diglyceride (1-16:1, 2-18:1) [lipid particle]. TAG lipase (1-16:1, 2-18:1, 3-18:0), lipid particle (No2), encoded by TGL4.
- 2.2584e-05 prot_P40308 [cytoplasm] + pmet_r_3286 [lipid particle] => H+ [lipid particle] + stearate [lipid particle] + diglyceride (1-16:1, 2-18:1) [lipid particle]. TAG lipase (1-16:1, 2-18:1, 3-18:0), lipid particle (No3), encoded by TGL3.
- 2.2584e-05 prot_Q12043 [cytoplasm] + pmet_r_3286 [lipid particle] => H+ [lipid particle] + stearate [lipid particle] + diglyceride (1-16:1, 2-18:1) [lipid particle]. TAG lipase (1-16:1, 2-18:1, 3-18:0), lipid particle (No4), encoded by TGL5.
- triglyceride (1-16:1, 2-18:1, 3-18:1) + H2O => pmet_r_3287 in the lipid particle. TAG lipase (1-16:1, 2-18:1, 3-18:1), lipid particle (arm), encoded by LDH1 or TGL4 or TGL3 or TGL5.
- 2.2584e-05 prot_P38139 [cytoplasm] + pmet_r_3287 [lipid particle] => H+ [lipid particle] + oleate [lipid particle] + diglyceride (1-16:1, 2-18:1) [lipid particle]. TAG lipase (1-16:1, 2-18:1, 3-18:1), lipid particle (No1), encoded by LDH1.
- 2.2584e-05 prot_P36165 [cytoplasm] + pmet_r_3287 [lipid particle] => H+ [lipid particle] + oleate [lipid particle] + diglyceride (1-16:1, 2-18:1) [lipid particle]. TAG lipase (1-16:1, 2-18:1, 3-18:1), lipid particle (No2), encoded by TGL4.
- 2.2584e-05 prot_P40308 [cytoplasm] + pmet_r_3287 [lipid particle] => H+ [lipid particle] + oleate [lipid particle] + diglyceride (1-16:1, 2-18:1) [lipid particle]. TAG lipase (1-16:1, 2-18:1, 3-18:1), lipid particle (No3), encoded by TGL3.
- 2.2584e-05 prot_Q12043 [cytoplasm] + pmet_r_3287 [lipid particle] => H+ [lipid particle] + oleate [lipid particle] + diglyceride (1-16:1, 2-18:1) [lipid particle]. TAG lipase (1-16:1, 2-18:1, 3-18:1), lipid particle (No4), encoded by TGL5.
- triglyceride (1-18:0, 2-18:1, 3-16:0) + H2O => pmet_r_3288 in the lipid particle. TAG lipase (1-18:0, 2-18:1, 3-16:0), lipid particle (arm), encoded by LDH1 or TGL4 or TGL3 or TGL5.
- 2.2584e-05 prot_P38139 [cytoplasm] + pmet_r_3288 [lipid particle] => H+ [lipid particle] + palmitate [lipid particle] + diglyceride (1-18:0, 2-18:1) [lipid particle]. TAG lipase (1-18:0, 2-18:1, 3-16:0), lipid particle (No1), encoded by LDH1.
- 2.2584e-05 prot_P36165 [cytoplasm] + pmet_r_3288 [lipid particle] => H+ [lipid particle] + palmitate [lipid particle] + diglyceride (1-18:0, 2-18:1) [lipid particle]. TAG lipase (1-18:0, 2-18:1, 3-16:0), lipid particle (No2), encoded by TGL4.
- 2.2584e-05 prot_P40308 [cytoplasm] + pmet_r_3288 [lipid particle] => H+ [lipid particle] + palmitate [lipid particle] + diglyceride (1-18:0, 2-18:1) [lipid particle]. TAG lipase (1-18:0, 2-18:1, 3-16:0), lipid particle (No3), encoded by TGL3.
- 2.2584e-05 prot_Q12043 [cytoplasm] + pmet_r_3288 [lipid particle] => H+ [lipid particle] + palmitate [lipid particle] + diglyceride (1-18:0, 2-18:1) [lipid particle]. TAG lipase (1-18:0, 2-18:1, 3-16:0), lipid particle (No4), encoded by TGL5.
- triglyceride (1-18:0, 2-18:1, 3-16:1) + H2O => pmet_r_3289 in the lipid particle. TAG lipase (1-18:0, 2-18:1, 3-16:1), lipid particle (arm), encoded by LDH1 or TGL4 or TGL3 or TGL5.
- 2.2584e-05 prot_P38139 [cytoplasm] + pmet_r_3289 [lipid particle] => H+ [lipid particle] + palmitoleate [lipid particle] + diglyceride (1-18:0, 2-18:1) [lipid particle]. TAG lipase (1-18:0, 2-18:1, 3-16:1), lipid particle (No1), encoded by LDH1.
- 2.2584e-05 prot_P36165 [cytoplasm] + pmet_r_3289 [lipid particle] => H+ [lipid particle] + palmitoleate [lipid particle] + diglyceride (1-18:0, 2-18:1) [lipid particle]. TAG lipase (1-18:0, 2-18:1, 3-16:1), lipid particle (No2), encoded by TGL4.
- 2.2584e-05 prot_P40308 [cytoplasm] + pmet_r_3289 [lipid particle] => H+ [lipid particle] + palmitoleate [lipid particle] + diglyceride (1-18:0, 2-18:1) [lipid particle]. TAG lipase (1-18:0, 2-18:1, 3-16:1), lipid particle (No3), encoded by TGL3.
- 2.2584e-05 prot_Q12043 [cytoplasm] + pmet_r_3289 [lipid particle] => H+ [lipid particle] + palmitoleate [lipid particle] + diglyceride (1-18:0, 2-18:1) [lipid particle]. TAG lipase (1-18:0, 2-18:1, 3-16:1), lipid particle (No4), encoded by TGL5.
- triglyceride (1-18:0, 2-18:1, 3-18:0) + H2O => pmet_r_3290 in the lipid particle. TAG lipase (1-18:0, 2-18:1, 3-18:0), lipid particle (arm), encoded by LDH1 or TGL4 or TGL3 or TGL5.

Subsystem: Biosynthesis of secondary metabolites